EMBL GEMs Streptomyces albus subsp albus NRRL B 1811: Tyrosine metabolism
Organism: Streptomyces albus subsp albus NRRL B 1811
7 reactions and 8 genes.
The model file names no subsystems; reactions are grouped by the subsystem or pathway that their identifiers have in BiGG, VMH, KEGG or MetaCyc, so a group may be only a fragment of its pathway.

- 3-(4-Hydroxyphenyl)pyruvate + O2 → CO2 + Homogentisate in the cytosol. 4 Hydroxyphenylpyruvateoxygen oxidoreductase (EC 1.13.11.27), encoded by WP_016469211.1 or hppD [WP_031175164_1].
- O2 + Homogentisate → H+ + 4 Maleylacetoacetate in the cytosol. Homogentisateoxygen 1 2 oxidoreductase  decyclizing (EC 1.13.11.5), encoded by WP_041969006.1.
- 4 Maleylacetoacetate → 4 Fumarylacetoacetate in the cytosol. Maleylacetoacetate isomerase (EC 5.2.1.2), no gene assigned.
- H2O + 4 Fumarylacetoacetate → Acetoacetate + Fumarate + H+ in the cytosol. Fumarylacetoacetase (EC 3.7.1.2), encoded by WP_031175779.1.
- 5-Carboxymethyl-2-hydroxymuconate → 5-Carboxy-2-oxohept-3-enedioate in the cytosol. 5 carboxymethyl 2 hydroxymuconate delta isomerase (EC 5.3.3.10), no gene assigned.
- 2-Hydroxyhepta-2-4-dienedioate ⇌ 2-Oxohept-3-ene-1,7-dioate in the cytosol. 2-hydroxyhepta-2,4-diene-1,7-dioate isomerase, encoded by NR995_RS20590 [WP_016469164_1] or NR995_RS08785 [WP_016470064_1].
- H2O + 2-Oxohept-3-ene-1,7-dioate → 2,4-Dihydroxyhept-2-enedioate in the cytosol. 2-oxo-hept-3-ene-1,7-dioate hydratase (EC 4.2.1.-), encoded by WP_016469699.1 or WP_031176426.1.